A KEGG organism pathway
Organism: Lactiplantibacillus plantarum JDM1 (Prokaryotes > Bacteria > Bacilli > Lactiplantibacillus)
Derived from the reference map by orthology, which does not show that the pathway is active here.

[Reaction sequence 1]
(1) Dimethylallyl diphosphate + Isopentenyl diphosphate => Geranyl diphosphate. Dimethylallyl diphosphate + Isopentenyl diphosphate <=> Diphosphate + Geranyl diphosphate (R01658, EC 2.5.1.1). Catalysed by geranylgeranyl diphosphate synthase, type II: ispA (JDM1_1343).
(2) Geranyl diphosphate + Isopentenyl diphosphate => trans,trans-Farnesyl diphosphate. Geranyl diphosphate + Isopentenyl diphosphate <=> Diphosphate + trans,trans-Farnesyl diphosphate (R02003, EC 2.5.1.10). Catalysed by geranylgeranyl diphosphate synthase, type II: ispA.
(3) trans,trans-Farnesyl diphosphate + Isopentenyl diphosphate => Geranylgeranyl diphosphate. trans,trans-Farnesyl diphosphate + Isopentenyl diphosphate <=> Diphosphate + Geranylgeranyl diphosphate (R02061, EC 2.5.1.29). Catalysed by geranylgeranyl diphosphate synthase, type II: ispA.

[Reaction sequence 2 (genes listed for only part of it)]
(1) Acetyl-CoA <=> Acetoacetyl-CoA. Reaction R00238. No gene is listed for this step.
(2) Acetoacetyl-CoA + Acetyl-CoA => (S)-3-Hydroxy-3-methylglutaryl-CoA. (S)-3-Hydroxy-3-methylglutaryl-CoA + CoA <=> Acetyl-CoA + H2O + Acetoacetyl-CoA (R01978, EC 2.3.3.10). Catalysed by hydroxymethylglutaryl-CoA synthase: mvaS (JDM1_1727).
(3) (S)-3-Hydroxy-3-methylglutaryl-CoA => (R)-Mevalonate. Reaction R02082. No gene is listed for this step.
(4) (R)-Mevalonate => (R)-5-Phosphomevalonate. ATP + (R)-Mevalonate <=> ADP + (R)-5-Phosphomevalonate (R02245, EC 2.7.1.36). Catalysed by mevalonate kinase: mvaK1 (JDM1_1458).
(5) (R)-5-Phosphomevalonate => (R)-5-Diphosphomevalonate. ATP + (R)-5-Phosphomevalonate <=> ADP + (R)-5-Diphosphomevalonate (R03245, EC 2.7.4.2). Catalysed by phosphomevalonate kinase: mvaK2 (JDM1_1456).
(6) (R)-5-Diphosphomevalonate => Isopentenyl diphosphate. ATP + (R)-5-Diphosphomevalonate <=> ADP + Orthophosphate + Isopentenyl diphosphate + CO2 (R01121, EC 4.1.1.33). Catalysed by diphosphomevalonate decarboxylase: mvaD (JDM1_1457).
(7) Isopentenyl diphosphate <=> Dimethylallyl diphosphate (R01123, EC 5.3.3.2). Catalysed by isopentenyl-diphosphate Delta-isomerase: idi1 (JDM1_1455).

[Further reactions]
* (S)-3-Hydroxy-3-methylglutaryl-CoA <=> (R)-Mevalonate. (R)-Mevalonate + CoA + 2 NAD+ <=> (S)-3-Hydroxy-3-methylglutaryl-CoA + 2 NADH + 2 H+ (R02081, EC 1.1.1.88). Catalysed by hydroxymethylglutaryl-CoA reductase: mvaA (JDM1_0375).
* D-Glyceraldehyde 3-phosphate + Pyruvate <=> 1-Deoxy-D-xylulose 5-phosphate. Pyruvate + D-Glyceraldehyde 3-phosphate <=> 1-Deoxy-D-xylulose 5-phosphate + CO2 (R05636, EC 2.2.1.7). Catalysed by 1-deoxy-D-xylulose-5-phosphate synthase: dxs (JDM1_2097).
* 4-(Cytidine 5'-diphospho)-2-C-methyl-D-erythritol => 2-Phospho-4-(cytidine 5'-diphospho)-2-C-methyl-D-erythritol. 4-(Cytidine 5'-diphospho)-2-C-methyl-D-erythritol + ATP <=> 2-Phospho-4-(cytidine 5'-diphospho)-2-C-methyl-D-erythritol + ADP (R05634, EC 2.7.1.148). Catalysed by 4-diphosphocytidyl-2-C-methyl-D-erythritol kinase: ispE (JDM1_0389).
* trans,trans-Farnesyl diphosphate => di-trans,poly-cis-Undecaprenyl diphosphate. trans,trans-Farnesyl diphosphate + 8 Isopentenyl diphosphate <=> di-trans,poly-cis-Undecaprenyl diphosphate + 8 Diphosphate (R06447, EC 2.5.1.31). Catalysed by undecaprenyl diphosphate synthase: uppS (JDM1_1713).

The pathway described above: Terpenoid backbone biosynthesis - Lactiplantibacillus plantarum JDM1
KEGG pathway lpj00900
Class: Metabolism > Metabolism of terpenoids and polyketides

[Modules complete in this genome]
* C10-C20 isoprenoid biosynthesis, bacteria (M00364)
